Organism: Phytopseudomonas argentinensis. Proteins placed by automatic annotation (unreviewed entries).

Sub-pathway: thiamine phosphate from 4-amino-2-methyl-5-diphosphomethylpyrimidine and 4-methyl-5-(2-phosphoethyl)-thiazole
Step 1 of 1: thiamine phosphate synthase (EC 2.5.1.3). Genes: thiE (SAMN05216602_0932, A0A1I3HIE8)
  2-(2-carboxy-4-methylthiazol-5-yl)ethyl phosphate + 4-amino-2-methyl-5-(diphosphooxymethyl)pyrimidine + 2 H(+) = thiamine phosphate + CO2 + diphosphate [RHEA:47848]
  4-methyl-5-(2-phosphooxyethyl)-thiazole + 4-amino-2-methyl-5-(diphosphooxymethyl)pyrimidine + H(+) = thiamine phosphate + diphosphate [RHEA:22328]
  2-[(2R,5Z)-2-carboxy-4-methylthiazol-5(2H)-ylidene]ethyl phosphate + 4-amino-2-methyl-5-(diphosphooxymethyl)pyrimidine + 2 H(+) = thiamine phosphate + CO2 + diphosphate [RHEA:47844]

Sub-pathway: thiamine diphosphate from thiamine phosphate
Step 1 of 1: thiamine-phosphate kinase (EC 2.7.4.16). Genes: thiL (SAMN05216602_4659, A0A1I3Q7K0)
  thiamine phosphate + ATP = thiamine diphosphate + ADP [RHEA:15913]

Not placed at a step:
Member: tRNA uracil 4-sulfurtransferase (EC 2.8.1.4). Genes: thiI (SAMN05216602_1394, A0A1I3I3T0)
  [ThiI sulfur-carrier protein]-S-sulfanyl-L-cysteine + a uridine in tRNA + 2 reduced [2Fe-2S]-[ferredoxin] + ATP + H(+) = [ThiI sulfur-carrier protein]-L-cysteine + a 4-thiouridine in tRNA + 2 oxidized [2Fe-2S]-[ferredoxin] + AMP + diphosphate [RHEA:24176]
  [ThiS sulfur-carrier protein]-C-terminal Gly-Gly-AMP + S-sulfanyl-L-cysteinyl-[cysteine desulfurase] + AH2 = [ThiS sulfur-carrier protein]-C-terminal-Gly-aminoethanethioate + L-cysteinyl-[cysteine desulfurase] + A + AMP + 2 H(+) [RHEA:43340]
Member: phosphomethylpyrimidine synthase (EC 4.1.99.17). Genes: thiC (SAMN05216602_1678, A0A1I3IFS6)
  5-amino-1-(5-phospho-beta-D-ribosyl)imidazole + S-adenosyl-L-methionine = 4-amino-2-methyl-5-(phosphooxymethyl)pyrimidine + CO + 5'-deoxyadenosine + formate + L-methionine + 3 H(+) [RHEA:24840]
Member: thiazole synthase (EC 2.8.1.10). Genes: thiG (SAMN05216602_3574, A0A1I3MNV9)
  [ThiS sulfur-carrier protein]-C-terminal-Gly-aminoethanethioate + 2-iminoacetate + 1-deoxy-D-xylulose 5-phosphate = [ThiS sulfur-carrier protein]-C-terminal Gly-Gly + 2-[(2R,5Z)-2-carboxy-4-methylthiazol-5(2H)-ylidene]ethyl phosphate + 2 H2O + H(+) [RHEA:26297]
Other members. Genes: SAMN05216602_0931 (A0A1I3HI80), SAMN05216602_1321 (A0A1I3I0A2)

Pathway: thiamine diphosphate biosynthesis (cofactor biosynthesis) in Phytopseudomonas argentinensis.
